MapMan bin: Protein homeostasis > proteolysis > metallopeptidase activities > carboxypeptidase activities
Species: Oryza brachyantha
Database: MapMan bin assignment (PLAZA 5.0)
Identifier: 19.4.5.7
Parent bin: Protein homeostasis > proteolysis > metallopeptidase activities
Child terms with annotated genes: Protein homeostasis > proteolysis > metallopeptidase activities > carboxypeptidase activities > M14-class carboxypeptidase (1); Protein homeostasis > proteolysis > metallopeptidase activities > carboxypeptidase activities > M14-class carboxypeptidase (SOL) (1); Protein homeostasis > proteolysis > metallopeptidase activities > carboxypeptidase activities > M28-class carboxypeptidase (7)

Protein homeostasis > proteolysis > metallopeptidase activities > carboxypeptidase activities > M14-class carboxypeptidase (1):
LOC102707934

Protein homeostasis > proteolysis > metallopeptidase activities > carboxypeptidase activities > M14-class carboxypeptidase (SOL) (1):
- LOC102715673 (carboxypeptidase SOL1)

Protein homeostasis > proteolysis > metallopeptidase activities > carboxypeptidase activities > M28-class carboxypeptidase (7):
- LOC102708289 (probable glutamate carboxypeptidase LAMP1)
- LOC102710013 (endoplasmic reticulum metallopeptidase 1)
- LOC102711905 (endoplasmic reticulum metallopeptidase 1)
- OB01G39290
- OB01G39300
- OB01G39430
- OB03G43780
